# Lipid metabolism > fatty acid biosynthesis > acetyl-CoA generation > malonyl-CoA decarboxylase

Organism: Beta vulgaris
Source: MapMan bin assignment (PLAZA 5.0)

Genes assigned to this bin (1):
- EL10Ac8g20123

Identifier: 5.1.2.4
Parent bin: Lipid metabolism > fatty acid biosynthesis > acetyl-CoA generation
